N-glycan antennae elongation in the medial/trans-Golgi

Organism: Rattus norvegicus
Source: Reactome R-RNO-975576

Inferred computationally, by protein orthology, from the curated human pathway; names of forms and residue numbers follow that pathway's proteins.

Part of: Transport to the Golgi and subsequent modification
Sub-pathways:
- N-Glycan antennae elongation
- Reactions specific to the hybrid N-glycan synthesis pathway
- Reactions specific to the complex N-glycan synthesis pathway

References, PMID: 16807922, 3896128, 11421343, 20816477

Members (sub-pathways included) (21): B4galt2, B4galt3, B4galt4, B4galt5, B4galt6, Chst10, Fuca1, Fut8, Man2a1, Man2a2, Mgat2, Mgat3, Mgat4a, Mgat4b, Mgat4c, Mgat5, Q6ZXC7, St3gal4, St6gal1, St8sia2, St8sia3